Sec pathway in Candidatus Xiphinematobacter

Genome GCA_016766615.1 (Verrucomicrobiota); 3 of 9 orthologous groups present.

- SecA, Preprotein translocase subunit SecA (COG0653): JMM75_02590 (QQY07533.1, 936 aa)
- SecG, Protein translocase subunit SecG (COG1314): JMM75_01425 (QQY07909.1, 87 aa)
- SecY, Preprotein translocase subunit SecY (COG0201): JMM75_02115 (QQY07457.1, 350 aa)
Not found in this genome: SecB (COG1952), SecE (COG0690), Srp (COG0541), FtsY (COG0552), YidC (COG0706), Oxa1 (COG1422)
